Valine, leucine and isoleucine biosynthesis - Exaiptasia diaphana (Aiptasia)
KEGG pathway epa00290
Organism: Exaiptasia diaphana (Aiptasia) (Eukaryotes > Animals > other Eumetazoa > Cnidarians)
Derived from the reference map by orthology, which does not show that the pathway is active here.
Only part of this genome's gene assignments is listed here.
Class: Metabolism > Amino acid metabolism

[Isoleucine biosynthesis, threonine => 2-oxobutanoate => isoleucine (module M00570, partly present)]
1. L-Threonine => 2-Oxobutanoate. L-Threonine <=> 2-Oxobutanoate + Ammonia (R00996, EC 4.3.1.19). Catalysed by threonine dehydratase: 110238717, 110253221, 110253223; L-serine/L-threonine ammonia-lyase: 110235043.
2. 2-Oxobutanoate => (S)-2-Aceto-2-hydroxybutanoate. Reaction R08648.
3. (S)-2-Aceto-2-hydroxybutanoate <=> (R)-3-Hydroxy-3-methyl-2-oxopentanoate. Reaction R05069.
4. (R)-3-Hydroxy-3-methyl-2-oxopentanoate <=> (R)-2,3-Dihydroxy-3-methylpentanoate. Reaction R05068.
5. (R)-2,3-Dihydroxy-3-methylpentanoate => (S)-3-Methyl-2-oxopentanoic acid. (R)-2,3-Dihydroxy-3-methylpentanoate <=> (S)-3-Methyl-2-oxopentanoic acid + H2O (R05070, EC 4.2.1.9). Catalysed by dihydroxy-acid dehydratase: 110253028.
6. (S)-3-Methyl-2-oxopentanoic acid => L-Isoleucine. L-Isoleucine + 2-Oxoglutarate <=> (S)-3-Methyl-2-oxopentanoic acid + L-Glutamate (R02199, EC 2.6.1.42). Catalysed by branched-chain amino acid aminotransferase: 110250213.

[Further reactions]
  (R)-2,3-Dihydroxy-3-methylbutanoate => 3-Methyl-2-oxobutanoic acid. (R)-2,3-Dihydroxy-3-methylbutanoate <=> 3-Methyl-2-oxobutanoic acid + H2O (R04441, EC 4.2.1.9). Catalysed by dihydroxy-acid dehydratase: 110253028.
  3-Methyl-2-oxobutanoic acid => L-Valine. L-Valine + 2-Oxoglutarate <=> 3-Methyl-2-oxobutanoic acid + L-Glutamate (R01214, EC 2.6.1.42). Catalysed by branched-chain amino acid aminotransferase: 110250213.
  L-Leucine <=> 4-Methyl-2-oxopentanoate. L-Leucine + 2-Oxoglutarate <=> 4-Methyl-2-oxopentanoate + L-Glutamate (R01090, EC 2.6.1.42). Catalysed by branched-chain amino acid aminotransferase: 110250213.
